Organism: Capsella rubella
Source: PlantRegMap
Method: promoter motif matches that lie in conserved elements or pass the FunTFBS conservation filter

Targets with a functional binding site (FunTFBS) (206):
Carubv10000458m.g, Carubv10000554m.g, Carubv10000593m.g, Carubv10000689m.g, Carubv10000763m.g, Carubv10000823m.g, Carubv10000915m.g, Carubv10000921m.g, Carubv10000957m.g, Carubv10000977m.g, Carubv10001361m.g, Carubv10001591m.g, Carubv10001670m.g, Carubv10001762m.g, Carubv10002071m.g, Carubv10002138m.g, Carubv10002297m.g, Carubv10002620m.g, Carubv10002752m.g, Carubv10002985m.g, Carubv10003117m.g, Carubv10003517m.g, Carubv10003876m.g, Carubv10003976m.g, Carubv10004311m.g,
Carubv10004322m.g, Carubv10004368m.g, Carubv10004474m.g, Carubv10004686m.g, Carubv10004734m.g, Carubv10005203m.g, Carubv10005236m.g, Carubv10005293m.g, Carubv10005333m.g, Carubv10005371m.g, Carubv10005759m.g, Carubv10005862m.g, Carubv10005890m.g, Carubv10005928m.g, Carubv10005959m.g, Carubv10006072m.g, Carubv10006092m.g, Carubv10006206m.g, Carubv10006303m.g, Carubv10006448m.g, Carubv10006639m.g, Carubv10006775m.g, Carubv10006810m.g, Carubv10006848m.g, Carubv10006947m.g,
Carubv10006974m.g, Carubv10007035m.g, Carubv10007072m.g, Carubv10007291m.g, Carubv10007321m.g, Carubv10007410m.g, Carubv10007413m.g, Carubv10007793m.g, Carubv10007809m.g, Carubv10007847m.g, Carubv10007866m.g, Carubv10008255m.g, Carubv10008630m.g, Carubv10008713m.g, Carubv10008764m.g, Carubv10008996m.g, Carubv10009235m.g, Carubv10009762m.g, Carubv10009911m.g, Carubv10009960m.g, Carubv10010037m.g, Carubv10010042m.g, Carubv10010431m.g, Carubv10010522m.g, Carubv10010570m.g,
Carubv10010571m.g, Carubv10010610m.g, Carubv10010850m.g, Carubv10011251m.g, Carubv10011254m.g, Carubv10011271m.g, Carubv10011371m.g, Carubv10011879m.g, Carubv10012083m.g, Carubv10012297m.g, Carubv10012315m.g, Carubv10012627m.g, Carubv10012759m.g, Carubv10013038m.g, Carubv10013044m.g, Carubv10013178m.g, Carubv10013262m.g, Carubv10013294m.g, Carubv10013745m.g, Carubv10013792m.g, Carubv10013894m.g, Carubv10013976m.g, Carubv10014025m.g, Carubv10014090m.g, Carubv10014187m.g,
Carubv10014259m.g, Carubv10014591m.g, Carubv10014974m.g, Carubv10015032m.g, Carubv10015042m.g, Carubv10015068m.g, Carubv10015081m.g, Carubv10015212m.g, Carubv10015321m.g, Carubv10015463m.g, Carubv10015628m.g, Carubv10015866m.g, Carubv10016134m.g, Carubv10016518m.g, Carubv10016832m.g, Carubv10016892m.g, Carubv10016962m.g, Carubv10017083m.g, Carubv10017609m.g, Carubv10017752m.g, Carubv10017991m.g, Carubv10018438m.g, Carubv10018503m.g, Carubv10018670m.g, Carubv10018685m.g,
Carubv10018870m.g, Carubv10018890m.g, Carubv10018930m.g, Carubv10018986m.g, Carubv10019013m.g, Carubv10019038m.g, Carubv10019062m.g, Carubv10019099m.g, Carubv10019135m.g, Carubv10019195m.g, Carubv10019213m.g, Carubv10019323m.g, Carubv10019371m.g, Carubv10019401m.g, Carubv10019440m.g, Carubv10019758m.g, Carubv10019902m.g, Carubv10020110m.g, Carubv10020190m.g, Carubv10020209m.g, Carubv10020539m.g, Carubv10021495m.g, Carubv10021546m.g, Carubv10021824m.g, Carubv10021893m.g,
Carubv10022001m.g, Carubv10022005m.g, Carubv10022083m.g, Carubv10022183m.g, Carubv10022219m.g, Carubv10022292m.g, Carubv10022312m.g, Carubv10022495m.g, Carubv10022517m.g, Carubv10022573m.g, Carubv10022579m.g, Carubv10022652m.g, Carubv10022776m.g, Carubv10022801m.g, Carubv10022827m.g, Carubv10022903m.g, Carubv10023022m.g, Carubv10023037m.g, Carubv10023124m.g, Carubv10023130m.g, Carubv10023358m.g, Carubv10023591m.g, Carubv10023900m.g, Carubv10024094m.g, Carubv10024144m.g,
Carubv10024155m.g, Carubv10024197m.g, Carubv10024348m.g, Carubv10024681m.g, Carubv10024693m.g, Carubv10024936m.g, Carubv10025061m.g, Carubv10025461m.g, Carubv10025482m.g, Carubv10025496m.g, Carubv10025579m.g, Carubv10025592m.g, Carubv10025632m.g, Carubv10025790m.g, Carubv10025837m.g, Carubv10025866m.g, Carubv10026281m.g, Carubv10026319m.g, Carubv10026472m.g, Carubv10026733m.g, Carubv10026939m.g, Carubv10026991m.g, Carubv10027640m.g, Carubv10027720m.g, Carubv10027766m.g,
Carubv10027793m.g, Carubv10027999m.g, Carubv10028180m.g, Carubv10028318m.g, Carubv10028638m.g, Carubv10028649m.g

Targets with a motif in a conserved element (792):
Carubv10000020m.g, Carubv10000039m.g, Carubv10000087m.g, Carubv10000120m.g, Carubv10000209m.g, Carubv10000242m.g, Carubv10000308m.g, Carubv10000310m.g, Carubv10000362m.g, Carubv10000376m.g, Carubv10000393m.g, Carubv10000404m.g, Carubv10000488m.g, Carubv10000490m.g, Carubv10000508m.g, Carubv10000633m.g, Carubv10000643m.g, Carubv10000649m.g, Carubv10000687m.g, Carubv10000720m.g, Carubv10000778m.g, Carubv10000884m.g, Carubv10000905m.g, Carubv10000923m.g, Carubv10000940m.g,
Carubv10001024m.g, Carubv10001086m.g, Carubv10001098m.g, Carubv10001124m.g, Carubv10001209m.g, Carubv10001211m.g, Carubv10001231m.g, Carubv10001234m.g, Carubv10001292m.g, Carubv10001313m.g, Carubv10001352m.g, Carubv10001405m.g, Carubv10001437m.g, Carubv10001448m.g, Carubv10001487m.g, Carubv10001530m.g, Carubv10001539m.g, Carubv10001600m.g, Carubv10001638m.g, Carubv10001640m.g, Carubv10001647m.g, Carubv10001721m.g, Carubv10001758m.g, Carubv10001771m.g, Carubv10001790m.g,
Carubv10001831m.g, Carubv10002012m.g, Carubv10002053m.g, Carubv10002095m.g, Carubv10002148m.g, Carubv10002178m.g, Carubv10002217m.g, Carubv10002264m.g, Carubv10002381m.g, Carubv10002395m.g, Carubv10002401m.g, Carubv10002409m.g, Carubv10002440m.g, Carubv10002460m.g, Carubv10002465m.g, Carubv10002469m.g, Carubv10002570m.g, Carubv10002574m.g, Carubv10002580m.g, Carubv10002626m.g, Carubv10002643m.g, Carubv10002652m.g, Carubv10002670m.g, Carubv10002711m.g, Carubv10002745m.g,
Carubv10002774m.g, Carubv10002828m.g, Carubv10002863m.g, Carubv10002932m.g, Carubv10003027m.g, Carubv10003049m.g, Carubv10003068m.g, Carubv10003125m.g, Carubv10003155m.g, Carubv10003162m.g, Carubv10003169m.g, Carubv10003172m.g, Carubv10003173m.g, Carubv10003178m.g, Carubv10003195m.g, Carubv10003204m.g, Carubv10003213m.g, Carubv10003217m.g, Carubv10003230m.g, Carubv10003251m.g, Carubv10003267m.g, Carubv10003322m.g, Carubv10003331m.g, Carubv10003376m.g, Carubv10003389m.g,
Carubv10003401m.g, Carubv10003422m.g, Carubv10003429m.g, Carubv10003475m.g, Carubv10003476m.g, Carubv10003486m.g, Carubv10003498m.g, Carubv10003501m.g, Carubv10003514m.g, Carubv10003556m.g, Carubv10003584m.g, Carubv10003595m.g, Carubv10003596m.g, Carubv10003629m.g, Carubv10003748m.g, Carubv10003758m.g, Carubv10003760m.g, Carubv10003763m.g, Carubv10003795m.g, Carubv10003804m.g, Carubv10003835m.g, Carubv10003875m.g, Carubv10004006m.g, Carubv10004007m.g, Carubv10004112m.g,
Carubv10004122m.g, Carubv10004127m.g, Carubv10004134m.g, Carubv10004154m.g, Carubv10004232m.g, Carubv10004237m.g, Carubv10004238m.g, Carubv10004275m.g, Carubv10004417m.g, Carubv10004492m.g, Carubv10004506m.g, Carubv10004610m.g, Carubv10004652m.g, Carubv10004719m.g, Carubv10004829m.g, Carubv10004830m.g, Carubv10004844m.g, Carubv10004937m.g, Carubv10004952m.g, Carubv10004990m.g, Carubv10005019m.g, Carubv10005032m.g, Carubv10005119m.g, Carubv10005217m.g, Carubv10005241m.g,
Carubv10005386m.g, Carubv10005469m.g, Carubv10005607m.g, Carubv10005638m.g, Carubv10005639m.g, Carubv10005665m.g, Carubv10005698m.g, Carubv10005701m.g, Carubv10005706m.g, Carubv10005724m.g, Carubv10005772m.g, Carubv10005809m.g, Carubv10005839m.g, Carubv10005866m.g, Carubv10005872m.g, Carubv10005875m.g, Carubv10005947m.g, Carubv10006023m.g, Carubv10006027m.g, Carubv10006037m.g, Carubv10006043m.g, Carubv10006060m.g, Carubv10006078m.g, Carubv10006207m.g, Carubv10006222m.g,
Carubv10006355m.g, Carubv10006369m.g, Carubv10006376m.g, Carubv10006400m.g, Carubv10006423m.g, Carubv10006494m.g, Carubv10006575m.g, Carubv10006606m.g, Carubv10006710m.g, Carubv10006712m.g, Carubv10006714m.g, Carubv10006719m.g, Carubv10006739m.g, Carubv10006788m.g, Carubv10006836m.g, Carubv10006853m.g, Carubv10006862m.g, Carubv10006908m.g, Carubv10006962m.g, Carubv10006999m.g, Carubv10007089m.g, Carubv10007097m.g, Carubv10007148m.g, Carubv10007150m.g, Carubv10007200m.g,
Carubv10007228m.g, Carubv10007249m.g, Carubv10007269m.g, Carubv10007293m.g, Carubv10007354m.g, Carubv10007365m.g, Carubv10007444m.g, Carubv10007492m.g, Carubv10007498m.g, Carubv10007505m.g, Carubv10007507m.g, Carubv10007520m.g, Carubv10007569m.g, Carubv10007612m.g, Carubv10007680m.g, Carubv10007700m.g, Carubv10007713m.g, Carubv10007717m.g, Carubv10007731m.g, Carubv10007783m.g, Carubv10007803m.g, Carubv10007833m.g, Carubv10007837m.g, Carubv10007880m.g, Carubv10008088m.g,
Carubv10008181m.g, Carubv10008222m.g, Carubv10008238m.g, Carubv10008372m.g, Carubv10008376m.g, Carubv10008388m.g, Carubv10008453m.g, Carubv10008456m.g, Carubv10008479m.g, Carubv10008507m.g, Carubv10008574m.g, Carubv10008771m.g, Carubv10008775m.g, Carubv10008812m.g, Carubv10008904m.g, Carubv10008924m.g, Carubv10008965m.g, Carubv10009120m.g, Carubv10009249m.g, Carubv10009340m.g, Carubv10009341m.g, Carubv10009415m.g, Carubv10009437m.g, Carubv10009444m.g, Carubv10009454m.g,
Carubv10009480m.g, Carubv10009551m.g, Carubv10009581m.g, Carubv10009664m.g, Carubv10009669m.g, Carubv10009701m.g, Carubv10009715m.g, Carubv10009746m.g, Carubv10009791m.g, Carubv10009796m.g, Carubv10009799m.g, Carubv10009806m.g, Carubv10009826m.g, Carubv10009904m.g, Carubv10009922m.g, Carubv10009930m.g, Carubv10009966m.g, Carubv10009983m.g, Carubv10009998m.g, Carubv10010006m.g, Carubv10010045m.g, Carubv10010099m.g, Carubv10010118m.g, Carubv10010133m.g, Carubv10010134m.g,
Carubv10010138m.g, Carubv10010178m.g, Carubv10010213m.g, Carubv10010222m.g, Carubv10010266m.g, Carubv10010304m.g, Carubv10010323m.g, Carubv10010339m.g, Carubv10010355m.g, Carubv10010364m.g, Carubv10010366m.g, Carubv10010389m.g, Carubv10010469m.g, Carubv10010555m.g, Carubv10010597m.g, Carubv10010681m.g, Carubv10010811m.g, Carubv10010862m.g, Carubv10010893m.g, Carubv10010913m.g, Carubv10010950m.g, Carubv10011002m.g, Carubv10011014m.g, Carubv10011025m.g, Carubv10011035m.g,
Carubv10011044m.g, Carubv10011121m.g, Carubv10011124m.g, Carubv10011125m.g, Carubv10011195m.g, Carubv10011229m.g, Carubv10011298m.g, Carubv10011423m.g, Carubv10011435m.g, Carubv10011468m.g, Carubv10011482m.g, Carubv10011524m.g, Carubv10011574m.g, Carubv10011609m.g, Carubv10011657m.g, Carubv10011666m.g, Carubv10011689m.g, Carubv10011719m.g, Carubv10011763m.g, Carubv10011781m.g, Carubv10011814m.g, Carubv10011816m.g, Carubv10011849m.g, Carubv10011860m.g, Carubv10011870m.g,
Carubv10011929m.g, Carubv10011939m.g, Carubv10011954m.g, Carubv10011981m.g, Carubv10011992m.g, Carubv10011993m.g, Carubv10011999m.g, Carubv10012006m.g, Carubv10012007m.g, Carubv10012022m.g, Carubv10012111m.g, Carubv10012140m.g, Carubv10012207m.g, Carubv10012223m.g, Carubv10012232m.g, Carubv10012248m.g, Carubv10012280m.g, Carubv10012322m.g, Carubv10012330m.g, Carubv10012334m.g, Carubv10012343m.g, Carubv10012349m.g, Carubv10012377m.g, Carubv10012379m.g, Carubv10012387m.g,
Carubv10012429m.g, Carubv10012446m.g, Carubv10012464m.g, Carubv10012470m.g, Carubv10012492m.g, Carubv10012555m.g, Carubv10012556m.g, Carubv10012574m.g, Carubv10012587m.g, Carubv10012625m.g, Carubv10012635m.g, Carubv10012664m.g, Carubv10012753m.g, Carubv10012760m.g, Carubv10012765m.g, Carubv10012791m.g, Carubv10012806m.g, Carubv10012836m.g, Carubv10012859m.g, Carubv10012872m.g, Carubv10012901m.g, Carubv10012910m.g, Carubv10013045m.g, Carubv10013066m.g, Carubv10013152m.g,
Carubv10013192m.g, Carubv10013210m.g, Carubv10013219m.g, Carubv10013229m.g, Carubv10013274m.g, Carubv10013376m.g, Carubv10013405m.g, Carubv10013421m.g, Carubv10013443m.g, Carubv10013515m.g, Carubv10013527m.g, Carubv10013539m.g, Carubv10013663m.g, Carubv10013691m.g, Carubv10013704m.g, Carubv10013732m.g, Carubv10013777m.g, Carubv10013780m.g, Carubv10013897m.g, Carubv10013899m.g, Carubv10013913m.g, Carubv10013966m.g, Carubv10013969m.g, Carubv10013975m.g, Carubv10014007m.g,
Carubv10014015m.g, Carubv10014117m.g, Carubv10014123m.g, Carubv10014193m.g, Carubv10014233m.g, Carubv10014258m.g, Carubv10014320m.g, Carubv10014325m.g, Carubv10014356m.g, Carubv10014393m.g, Carubv10014477m.g, Carubv10014484m.g, Carubv10014589m.g, Carubv10014610m.g, Carubv10014611m.g, Carubv10014628m.g, Carubv10014658m.g, Carubv10014729m.g, Carubv10014736m.g, Carubv10014751m.g, Carubv10014777m.g, Carubv10014778m.g, Carubv10014812m.g, Carubv10014820m.g, Carubv10014892m.g,
Carubv10014900m.g, Carubv10014913m.g, Carubv10014915m.g, Carubv10014922m.g, Carubv10014923m.g, Carubv10014927m.g, Carubv10014970m.g, Carubv10014981m.g, Carubv10014987m.g, Carubv10015020m.g, Carubv10015052m.g, Carubv10015115m.g, Carubv10015128m.g, Carubv10015136m.g, Carubv10015149m.g, Carubv10015199m.g, Carubv10015224m.g, Carubv10015230m.g, Carubv10015237m.g, Carubv10015239m.g, Carubv10015283m.g, Carubv10015330m.g, Carubv10015333m.g, Carubv10015382m.g, Carubv10015450m.g,
Carubv10015465m.g, Carubv10015519m.g, Carubv10015521m.g, Carubv10015528m.g, Carubv10015559m.g, Carubv10015574m.g, Carubv10015606m.g, Carubv10015693m.g, Carubv10015710m.g, Carubv10015721m.g, Carubv10015744m.g, Carubv10015745m.g, Carubv10015756m.g, Carubv10015843m.g, Carubv10015854m.g, Carubv10015855m.g, Carubv10015856m.g, Carubv10016013m.g, Carubv10016059m.g, Carubv10016067m.g, Carubv10016068m.g, Carubv10016097m.g, Carubv10016139m.g, Carubv10016170m.g, Carubv10016186m.g,
Carubv10016242m.g, Carubv10016253m.g, Carubv10016260m.g, Carubv10016327m.g, Carubv10016352m.g, Carubv10016376m.g, Carubv10016444m.g, Carubv10016453m.g, Carubv10016479m.g, Carubv10016536m.g, Carubv10016640m.g, Carubv10016650m.g, Carubv10016700m.g, Carubv10016731m.g, Carubv10016806m.g, Carubv10016818m.g, Carubv10016854m.g, Carubv10016901m.g, Carubv10016909m.g, Carubv10016955m.g, Carubv10017032m.g, Carubv10017033m.g, Carubv10017095m.g, Carubv10017228m.g, Carubv10017290m.g,
Carubv10017306m.g, Carubv10017425m.g, Carubv10017433m.g, Carubv10017450m.g, Carubv10017469m.g, Carubv10017474m.g, Carubv10017476m.g, Carubv10017483m.g, Carubv10017503m.g, Carubv10017542m.g, Carubv10017555m.g, Carubv10017593m.g, Carubv10017620m.g, Carubv10017641m.g, Carubv10017645m.g, Carubv10017646m.g, Carubv10017648m.g, Carubv10017731m.g, Carubv10017741m.g, Carubv10017755m.g, Carubv10017766m.g, Carubv10017773m.g, Carubv10017920m.g, Carubv10017947m.g, Carubv10017960m.g,
Carubv10017966m.g, Carubv10018002m.g, Carubv10018159m.g, Carubv10018163m.g, Carubv10018224m.g, Carubv10018234m.g, Carubv10018248m.g, Carubv10018271m.g, Carubv10018295m.g, Carubv10018317m.g, Carubv10018334m.g, Carubv10018417m.g, Carubv10018420m.g, Carubv10018451m.g, Carubv10018486m.g, Carubv10018492m.g, Carubv10018527m.g, Carubv10018596m.g, Carubv10018618m.g, Carubv10018752m.g, Carubv10018784m.g, Carubv10018785m.g, Carubv10018827m.g, Carubv10018837m.g, Carubv10018869m.g,
Carubv10018888m.g, Carubv10018902m.g, Carubv10018950m.g, Carubv10018972m.g, Carubv10018985m.g, Carubv10019047m.g, Carubv10019080m.g, Carubv10019104m.g, Carubv10019246m.g, Carubv10019267m.g, Carubv10019272m.g, Carubv10019322m.g, Carubv10019357m.g, Carubv10019364m.g, Carubv10019398m.g, Carubv10019438m.g, Carubv10019456m.g, Carubv10019476m.g, Carubv10019533m.g, Carubv10019578m.g, Carubv10019591m.g, Carubv10019612m.g, Carubv10019617m.g, Carubv10019674m.g, Carubv10019795m.g,
Carubv10019806m.g, Carubv10019825m.g, Carubv10019928m.g, Carubv10019991m.g, Carubv10020072m.g, Carubv10020107m.g, Carubv10020139m.g, Carubv10020142m.g, Carubv10020189m.g, Carubv10020269m.g, Carubv10020360m.g, Carubv10020518m.g, Carubv10020528m.g, Carubv10020553m.g, Carubv10020570m.g, Carubv10020606m.g, Carubv10020646m.g, Carubv10020655m.g, Carubv10020656m.g, Carubv10020670m.g, Carubv10020733m.g, Carubv10020816m.g, Carubv10020830m.g, Carubv10020861m.g, Carubv10020869m.g,
Carubv10020891m.g, Carubv10020945m.g, Carubv10020995m.g, Carubv10021058m.g, Carubv10021069m.g, Carubv10021099m.g, Carubv10021262m.g, Carubv10021266m.g, Carubv10021293m.g, Carubv10021388m.g, Carubv10021422m.g, Carubv10021490m.g, Carubv10021491m.g, Carubv10021561m.g, Carubv10021583m.g, Carubv10021603m.g, Carubv10021608m.g, Carubv10021625m.g, Carubv10021633m.g, Carubv10021643m.g, Carubv10021669m.g, Carubv10021692m.g, Carubv10021706m.g, Carubv10021727m.g, Carubv10021768m.g,
Carubv10021823m.g, Carubv10021841m.g, Carubv10021852m.g, Carubv10021904m.g, Carubv10021936m.g, Carubv10021938m.g, Carubv10021954m.g, Carubv10022007m.g, Carubv10022021m.g, Carubv10022037m.g, Carubv10022110m.g, Carubv10022126m.g, Carubv10022154m.g, Carubv10022177m.g, Carubv10022206m.g, Carubv10022221m.g, Carubv10022346m.g, Carubv10022381m.g, Carubv10022498m.g, Carubv10022548m.g, Carubv10022653m.g, Carubv10022767m.g, Carubv10022799m.g, Carubv10022865m.g, Carubv10022866m.g,
Carubv10022933m.g, Carubv10022979m.g, Carubv10022995m.g, Carubv10023003m.g, Carubv10023047m.g, Carubv10023133m.g, Carubv10023136m.g, Carubv10023254m.g, Carubv10023260m.g, Carubv10023262m.g, Carubv10023316m.g, Carubv10023386m.g, Carubv10023391m.g, Carubv10023410m.g, Carubv10023524m.g, Carubv10023594m.g, Carubv10023671m.g, Carubv10023673m.g, Carubv10023683m.g, Carubv10023712m.g, Carubv10023771m.g, Carubv10023901m.g, Carubv10023965m.g, Carubv10023978m.g, Carubv10024016m.g,
Carubv10024019m.g, Carubv10024032m.g, Carubv10024041m.g, Carubv10024162m.g, Carubv10024267m.g, Carubv10024325m.g, Carubv10024396m.g, Carubv10024442m.g, Carubv10024484m.g, Carubv10024500m.g, Carubv10024503m.g, Carubv10024612m.g, Carubv10024687m.g, Carubv10024696m.g, Carubv10024707m.g, Carubv10024783m.g, Carubv10024846m.g, Carubv10024892m.g, Carubv10024915m.g, Carubv10024953m.g, Carubv10024983m.g, Carubv10024989m.g, Carubv10025047m.g, Carubv10025080m.g, Carubv10025130m.g,
Carubv10025139m.g, Carubv10025153m.g, Carubv10025183m.g, Carubv10025189m.g, Carubv10025200m.g, Carubv10025207m.g, Carubv10025210m.g, Carubv10025217m.g, Carubv10025225m.g, Carubv10025278m.g, Carubv10025350m.g, Carubv10025376m.g, Carubv10025396m.g, Carubv10025415m.g, Carubv10025451m.g, Carubv10025485m.g, Carubv10025576m.g, Carubv10025602m.g, Carubv10025670m.g, Carubv10025749m.g, Carubv10025841m.g, Carubv10025883m.g, Carubv10025942m.g, Carubv10025965m.g, Carubv10025988m.g,
Carubv10026036m.g, Carubv10026041m.g, Carubv10026064m.g, Carubv10026076m.g, Carubv10026096m.g, Carubv10026100m.g, Carubv10026110m.g, Carubv10026153m.g, Carubv10026220m.g, Carubv10026264m.g, Carubv10026272m.g, Carubv10026284m.g, Carubv10026288m.g, Carubv10026370m.g, Carubv10026389m.g, Carubv10026435m.g, Carubv10026566m.g, Carubv10026604m.g, Carubv10026700m.g, Carubv10026711m.g, Carubv10026747m.g, Carubv10026763m.g, Carubv10026831m.g, Carubv10026884m.g, Carubv10026905m.g,
Carubv10026960m.g, Carubv10026992m.g, Carubv10026995m.g, Carubv10027003m.g, Carubv10027021m.g, Carubv10027069m.g, Carubv10027087m.g, Carubv10027184m.g, Carubv10027202m.g, Carubv10027210m.g, Carubv10027243m.g, Carubv10027353m.g, Carubv10027547m.g, Carubv10027573m.g, Carubv10027659m.g, Carubv10027667m.g, Carubv10027703m.g, Carubv10027704m.g, Carubv10027727m.g, Carubv10027752m.g, Carubv10027800m.g, Carubv10027834m.g, Carubv10027928m.g, Carubv10027943m.g, Carubv10027964m.g,
Carubv10027986m.g, Carubv10028008m.g, Carubv10028054m.g, Carubv10028063m.g, Carubv10028138m.g, Carubv10028203m.g, Carubv10028217m.g, Carubv10028272m.g, Carubv10028282m.g, Carubv10028289m.g, Carubv10028359m.g, Carubv10028423m.g, Carubv10028453m.g, Carubv10028484m.g, Carubv10028571m.g, Carubv10028613m.g, Carubv10028665m.g

Regulon: Carubv10027999m.g targets
